Phospholipid metabolism in Acidianus ambivalens

Class: Lipid metabolism. Proteins placed by automatic annotation (unreviewed entries).

Member: archaetidylinositol phosphate synthase (EC 2.7.8.39). Genes: D1866_00795 (A0A650CSC1)
  CDP-2,3-bis-O-(phytanyl)-sn-glycerol + 1D-myo-inositol 3-phosphate = saturated 1-archaetidyl-1D-myo-inositol 3-phosphate + CMP + H(+) [RHEA:36823]
